EMBL GEMs Brachybacterium squillarum M 6 3: Glycine and Serine Metabolism
Organism: Brachybacterium squillarum M 6 3
12 reactions and 16 genes.
The model file names no subsystems; reactions are grouped by the subsystem or pathway that their identifiers have in BiGG, VMH, KEGG or MetaCyc, so a group may be only a fragment of its pathway.

1. D-serine dehydrogenase
   NADP+ + D-Serine <-> 2-Aminomalonate semialdehyde + H+ + NADPH  (cytosol)
   Genes: WP_010533943.1

2. L-serine dehydrogenase, EC 1.1.1.276
   NADP+ + L-Serine <-> 2-Aminomalonate semialdehyde + H+ + NADPH  (cytosol)
   Genes: WP_010533943.1

3. Glycerate kinase, EC 2.7.1.31
   ATP + (R)-Glycerate -> D-Glycerate 2-phosphate + ADP + H+  (cytosol)
   Genes: WP_010535054.1

4. Phosphoglycerate dehydrogenase, EC 1.1.1.95
   3-Phospho-D-glycerate + NAD+ -> 3-Phosphohydroxypyruvate + H+ + NADH  (cytosol)
   Genes: WP_010534892.1

5. Phosphoserine transaminase, EC 2.6.1.52
   3-Phosphohydroxypyruvate + L-Glutamate -> 2-Oxoglutarate + O-Phospho-L-serine  (cytosol)
   Genes: WP_010534321.1

6. Phosphoserine phosphatase (L-serine), EC 3.1.3.3
   H2O + O-Phospho-L-serine -> Phosphate + L-Serine  (cytosol)
   Genes: WP_010532822.1 or WP_010533872.1 or WP_010534605.1

7. Glycine hydroxymethyltransferase, reversible, EC 2.1.2.1
   L-Serine + 5,6,7,8-Tetrahydrofolate <-> Glycine + H2O + 5,10-Methylenetetrahydrofolate  (cytosol)
   Genes: WP_029362873.1

8. Glycine C-acetyltransferase, EC 2.3.1.37
   Acetyl-CoA + Glycine <-> L-2-Amino-3-oxobutanoate + CoA  (cytosol)
   Genes: WP_010535039.1

9. L-serine deaminase, EC 4.3.1.19
   L-Serine -> Ammonium + Pyruvate  (cytosol)
   Genes: WP_010534234.1

10. Sarcosine oxidase, EC 1.5.3.1
   H2O + O2 + Sarcosine -> Formaldehyde + Glycine + Hydrogen peroxide  (cytosol)
   Genes: WP_010533665.1 and WP_010533666.1 and WP_010533667.1 and WP_010533668.1

11. D-serine deaminase, EC 4.3.1.18
   D-Serine -> Ammonium + Pyruvate  (cytosol)
   Genes: WP_010534234.1

12. L-threonine dehydrogenase, EC 1.1.1.103
   NAD+ + L-Threonine -> L-2-Amino-3-oxobutanoate + H+ + NADH  (cytosol)
   Genes: WP_010532990.1 or WP_010535038.1

Genes: WP_010533943.1, WP_029362873.1, WP_010535039.1, WP_010535054.1, WP_010534892.1, WP_010534321.1, WP_010532822.1, WP_010533872.1, WP_010534605.1, WP_010533665.1, WP_010533666.1, WP_010533667.1, WP_010533668.1, WP_010534234.1, WP_010532990.1, WP_010535038.1